RNA polymerase in Micrococcus luteus NCTC 2665

Genome GCF_000023205.1 (Actinomycetota); 6 of 16 orthologous groups present.

- RpoA, DNA-directed RNA polymerase, alpha subunit/40 kD subunit (COG0202): MLUT_RS19950 (WP_002857515.1, 332 aa)
- RpoB, DNA-directed RNA polymerase, beta subunit/140 kD subunit (COG0085): MLUT_RS20115 (WP_012751038.1, 1168 aa)
- RpoC, DNA-directed RNA polymerase, beta' subunit/160 kD subunit (COG0086): MLUT_RS20110 (WP_010080378.1, 1298 aa)
- RpoD, DNA-directed RNA polymerase, sigma subunit (sigma70/sigma32) (COG0568): MLUT_RS18150 (WP_261974679.1, 522 aa)
- RpoE, DNA-directed RNA polymerase specialized sigma subunit, sigma24 family (COG1595): MLUT_RS14745 (WP_230955722.1, 281 aa), MLUT_RS15380 (WP_012750802.1, 238 aa), MLUT_RS18950 (WP_012750990.1, 476 aa)
- RpoZ, DNA-directed RNA polymerase, subunit K/omega (COG1758): MLUT_RS24230 (WP_010078603.1, 146 aa)
Not found in this genome: RpoE (COG3343), RpoEps (COG5503), RpoF (COG1460), RpoN (COG1508), FliA (COG1191), RPB5 (COG2012), RPB7 (COG1095), RPB9 (COG1594), RPB11 (COG1761), RPC10 (COG1996)
